Mureine biosynthesis in Magnetospira QH-2

Genome GCF_000968135.1 (Alphaproteobacteria); 10 of 11 orthologous groups present.

- MurA, UDP-N-acetylglucosamine enolpyruvyl transferase (COG0766; EC 2.5.1.7): MGMAQ_RS12400 (WP_046023297.1, 428 aa)
- MurB, UDP-N-acetylmuramate dehydrogenase (COG0812; 1.3.1.98): MGMAQ_RS04055 (WP_046022928.1, 313 aa)
- MurC, UDP-N-acetylmuramate-alanine ligase (COG0773; EC 6.3.2.8): MGMAQ_RS04060 (WP_046020541.1, 476 aa)
- MurD, UDP-N-acetylmuramoylalanine-D-glutamate ligase (COG0771; EC 6.3.2.9): MGMAQ_RS04075 (WP_046020544.1, 461 aa)
- MurE, UDP-N-acetylmuramyl tripeptide synthase (COG0769; EC 6.3.2.13): MGMAQ_RS04090 (WP_082085253.1, 489 aa)
- MurF, UDP-N-acetylmuramyl pentapeptide synthase (COG0770; EC 6.3.2.10): MGMAQ_RS04085 (WP_046020545.1, 475 aa)
- Rfe, UDP-N-acetylmuramyl pentapeptide phosphotransferase/UDP-N-acetylglucosamine-1-phosphate transferase (COG0472; EC 2.7.8.13): MGMAQ_RS17490 (WP_148561012.1, 337 aa)
- MurG, UDP-N-acetylglucosamine:LPS N-acetylglucosamine transferase (COG0707; EC 2.4.1.227): MGMAQ_RS04065 (WP_046020542.1, 381 aa)
- DdlA, D-alanine-D-alanine ligase (COG1181; EC 6.3.2.4): MGMAQ_RS04050 (WP_046020540.1, 303 aa)
- Alr, Alanine racemase (COG0787; EC 5.1.1.1): MGMAQ_RS12370 (WP_046021776.1, 372 aa)
Not found in this genome: MurI (COG0796)
